Polyisoprenoid biosynthesis

Organism: Jatropha curcas
Source: Plant Reactome R-JCU-1119367; GO: isoprenoid biosynthetic process (GO:0008299)

Inferred computationally, by protein orthology, from the curated rice pathway; names of forms and residue numbers follow that pathway's proteins.

Parent pathway: Secondary metabolism

Steps (the source gives no order):

Step 1. isopentenyl-diphosphate delta-isomerase
Reaction: IPPP → DMAPP
Takes place in: plastid stroma
Enzyme or catalyst: JcCD0139598.10, isopentenyl-diphosphate delta-isomerase activity (EC 5.3.3.2)
Where:
  IPPP = isopentenyl diphosphate(3-)
  DMAPP = prenyl diphosphate
Follows, from another pathway: 1-hydroxy-2-methyl-2-(E)-butenyl 4-diphosphate+NAD(P)H+H+->delta3-isopentenyl-PP+NAD(P)++H2O (in Methylerythritol phosphate pathway)

Step 2. a trans-polyisoprenyln-PP+delta3-isopentenyl-PP->a trans-polyisoprenyln-PP+diphosphate
Reaction: a trans-polyisoprenyln-PP + IPPP → a trans-polyisoprenyln-PP + PPi
Takes place in: plastid stroma
Enzyme or catalyst: JcCA0018411.10, transferase activity, transferring alkyl or aryl (other than methyl) groups (EC 2.5, 2.5.1)

Step 3. di-trans,poly-cis-decaprenylcistransferase
Reaction: a cis,trans-polyisoprenyln-PP + IPPP → a cis,trans-polyisoprenyln-PP + PPi
Takes place in: plastid stroma
Enzyme or catalyst: Homologues of dehydrodolichyl diphosphate synthase (LOC_OS07G41680.1), transferase activity, transferring alkyl or aryl (other than methyl) groups (EC 2.5, 2.5.1)
Where:
  Homologues of dehydrodolichyl diphosphate synthase (LOC_OS07G41680.1) = any of JcCA0153601.10, JcCA0154181.30, JcCA0305301.10, JcCA0299751.20, JcCB0551261.10

Participating genes (7): JcCA0018411.10, JcCA0153601.10, JcCA0154181.30, JcCA0299751.20, JcCA0305301.10, JcCB0551261.10, JcCD0139598.10